Organism: Homo sapiens

Components:
- NDUFAB1 (Acyl carrier protein, mitochondrial, UniProt O14561)
- LYRM7 (Complex III assembly factor LYRM7, UniProt Q5U5X0)
- ETFRF1 (Electron transfer flavoprotein regulatory factor 1, UniProt Q6IPR1)

hu.MAP: huMAP3_06034.1
Evidence: machine learning method evidence used in automatic assertion (ECO:0008004)

Complex: Predicted complex ETFRF1-LYRM7-NDUFAB1
Complex Portal accession: CPX-25670